Purine salvage in Dehalobacterium formicoaceticum DMC

Genome GCF_002224645.1 (Clostridia); 3 of 5 orthologous groups present.

- XapA, Purine nucleoside phosphorylase (COG0005; EC 2.4.2.1): CEQ75_RS07060 (WP_089609701.1, 257 aa)
- Apt, Adenine/guanine phosphoribosyltransferases (COG0503; EC 2.4.2.7): CEQ75_RS03790 (WP_089609145.1, 189 aa), CEQ75_RS05080 (WP_089609371.1, 275 aa)
- HptA, Hypoxanthine-guanine phosphoribosyltransferase (COG0634; EC 2.4.2.8): CEQ75_RS01245 (WP_089608726.1, 188 aa), CEQ75_RS04350 (WP_089609239.1, 181 aa)
Not found in this genome: DeoD (COG0813), Hpt1 (COG2236)
